Organism: Trifolium pratense
Source: MapMan bin assignment (PLAZA 5.0)

Genes assigned to this bin (4):
TPR.G5273, TPR.G21334, TPR.G32899, TPR.G25722

MapMan bin: Phytohormone action > ethylene > biosynthesis > regulatory substrate adaptor of CUL3-BTB E3 ubiquitin ligase (ETO)
Identifier: 11.5.1.3
Parent bin: Phytohormone action > ethylene > biosynthesis
